Redox homeostasis > glutathione-based redox regulation > glutathione degradation > oxoprolinase
Sequoiadendron giganteum, MapMan bin assignment (PLAZA 5.0)

Identifier: 10.3.2.2
Parent bin: Redox homeostasis > glutathione-based redox regulation > glutathione degradation

Genes assigned to this bin (1):
- SEGI_01532
